EMBL GEMs Nitriliruptor alkaliphilus DSM 45188: Alternate Carbon Metabolism
Organism: Nitriliruptor alkaliphilus DSM 45188
115 reactions and 106 genes.
The model file names no subsystems; reactions are grouped by the subsystem or pathway that their identifiers have in BiGG, VMH, KEGG or MetaCyc, so a group may be only a fragment of its pathway.

reaction | equation | compartment | EC | gene rule | PMID
2HH24DDH1: 2hh24dd hydratase | H2O + 2-Hydroxyhepta-2-4-dienedioate => 2,4-Dihydroxyhept-2-enedioate | cytosol | - | WP_052669043.1 | -
DHEDAA: 2,4-dihydroxyhept-2-ene-1,7-dioic acid aldolase | 2,4-Dihydroxyhept-2-enedioate => Pyruvate + Succinic semialdehyde | cytosol | 4.1.2.52 | - | -
MCITL2: Methylisocitrate lyase | Methylisocitrate <=> Pyruvate + Succinate | cytosol | 4.1.3.30 | WP_052664286.1 | -
OCOAT2r: 3-oxoacid CoA-transferase (Succinyl-CoA: 3-methylbutanoate) | Succinyl-CoA + 3-Methylbutanoic acid <=> Succinate + Isovaleryl-CoA | cytosol | - | - | -
VOR1b: 4-methyl-2-oxopentaoate dehydrogenase (ferredoxin) | 4-Methyl-2-oxopentanoate + CoA + Ferredoxin (oxidized form 4:2) <=> CO2 + H+ + Isovaleryl-CoA + Ferredoxin (reduced form 4:2) | cytosol | - | - | -
VOR3b: 3-methyl-2-oxopentanoate dehydrogenase (ferredoxin) | (S)-3-Methyl-2-oxopentanoate + CoA + Ferredoxin (oxidized form 4:2) <=> CO2 + H+ + 2-Methylbutanoyl-CoA + Ferredoxin (reduced form 4:2) | cytosol | - | - | -
3HCINNMH: 3-hydroxycinnamate hydroxylase | 3-hydroxycinnamic acid + H+ + NADH + O2 => 2,3-dihydroxicinnamic acid + H2O + NAD+ | cytosol | 1.14.13.127 | WP_052664073.1 | -
DHCINDO: 2,3-dihydroxycinnamate 1,2-dioxygenase | 2,3-dihydroxicinnamic acid + O2 => H+ + 2-hydroxy-6-ketononatrienedioate | cytosol | 1.13.11.16 | WP_052668746.1 | -
HKNTDH: 2-hydroxy-6-ketononotrienedioate hydrolase | H2O + 2-hydroxy-6-ketononatrienedioate => Fumarate + H+ + 2-Oxopent-4-enoate | cytosol | 3.7.1.14 | WP_052664089.1 or WP_052670035.1 | -
OP4ENH: 2-oxopent-4-enoate hydratase | H2O + 2-Oxopent-4-enoate => 4-Hydroxy-2-oxopentanoate | cytosol | 4.2.1.80 | WP_052670037.1 | -
HOPNTAL: 4-hydroxy-2-oxopentanoate aldolase | 4-Hydroxy-2-oxopentanoate => Acetaldehyde + Pyruvate | cytosol | 4.1.3.39 | WP_083441953.1 | -
ALDD2x: Aldehyde dehydrogenase (acetaldehyde, NAD) | Acetaldehyde + H2O + NAD+ => Acetate + 2 H+ + NADH | cytosol | 1.2.1.5 | WP_052664897.1 or WP_052665373.1 or WP_052666229.1 or WP_052667131.1 or WP_052668356.1 or WP_052668562.1 or WP_083441125.1 or WP_083441238.1 or WP_083441712.1 | -
ALDD2y: Aldehyde dehydrogenase (acetaldehyde, NADP) | Acetaldehyde + H2O + NADP+ => Acetate + 2 H+ + NADPH | cytosol | 1.2.1.5 | WP_052667131.1 | -
3HPPPNH: 3-(3-hydroxy-phenyl)propionate hydroxylase | 3-(3-hydroxy-phenyl)propionate + H+ + NADH + O2 => 3-(2,3-Dihydroxyphenyl)propanoate + H2O + NAD+ | cytosol | 1.14.13.127 | WP_052664073.1 | -
HPPPNDO: 2,3-dihydroxypheylpropionate 1,2-dioxygenase | 3-(2,3-Dihydroxyphenyl)propanoate + O2 => H+ + 2-Hydroxy-6-oxonona-2,4-diene-1,9-dioate | cytosol | 1.13.11.16 | WP_052668746.1 | -
HKNDDH: 2-hydroxy-6-ketonona-2,4-dienedioic acid hydrolase | H2O + 2-Hydroxy-6-oxonona-2,4-diene-1,9-dioate => H+ + 2-Oxopent-4-enoate + Succinate | cytosol | 3.7.1.14 | WP_052664089.1 or WP_052670035.1 | -
5DGLCNR: 5-dehydro-D-gluconate reductase | 5-Dehydro-D-gluconate + H+ + NADPH <=> D-Gluconate + NADP+ | cytosol | 1.1.1.69 | WP_052670105.1 | -
AB6PGH: Arbutin 6-phosphate glucohydrolase | Arbutin 6-phosphate + H2O => D-Glucose 6-phosphate + Hydroquinone | cytosol | 3.2.1.86 | WP_052668743.1 | -
PGMT: Phosphoglucomutase | D-Glucose 1-phosphate <=> D-Glucose 6-phosphate | cytosol | 5.4.2.5 | WP_052664356.1 or WP_052665481.1 or WP_052667874.1 | -
TRE6PS: Alpha,alpha-trehalose-phosphate synthase (UDP-forming) | D-Glucose 6-phosphate + UDPglucose => H+ + Alpha,alpha'-Trehalose 6-phosphate + UDP | cytosol | 2.4.1.15 | WP_083441836.1 | -
TRE6PH: Trehalose-6-phosphate hydrolase | H2O + Alpha,alpha'-Trehalose 6-phosphate => D-Glucose 6-phosphate + D-Glucose | cytosol | 3.2.1.93 | WP_052667798.1 | -
XYLI2: Xylose isomerase | D-Glucose <=> D-Fructose | cytosol | 5.3.1.5 | WP_052668689.1 or WP_052669572.1 | -
HEX7: Hexokinase (D-fructose:ATP) | ATP + D-Fructose => ADP + D-Fructose 6-phosphate + H+ | cytosol | 2.7.1.4 | WP_052665576.1 or WP_052666123.1 | -
MAN6PI: Mannose-6-phosphate isomerase | D-Mannose 6-phosphate <=> D-Fructose 6-phosphate | cytosol | 5.3.1.8 | WP_052664280.1 or WP_083441732.1 or WP_083442279.1 | -
TRE6PP: Trehalose-phosphatase | H2O + Alpha,alpha'-Trehalose 6-phosphate => Phosphate + Trehalose | cytosol | 3.1.3.12 | WP_052668218.1 | -
MTI: Maltose trehalose isomerase | Trehalose <=> Maltose | cytosol | 5.4.99.16 | WP_052667796.1 | -
AMALT1: Amylomaltase (maltotriose) | Maltose + Maltotriose => D-Glucose + Maltotetraose | cytosol | 2.4.1.25 | WP_052669819.1 | -
AMALT2: Amylomaltase (maltotetraose) | Maltose + Maltotetraose => D-Glucose + Maltopentaose | cytosol | 2.4.1.25 | WP_052669819.1 | -
AMALT3: Amylomaltase (maltopentaose) | Maltose + Maltopentaose => D-Glucose + Maltohexaose | cytosol | 2.4.1.25 | WP_052669819.1 | -
AMALT4: Amylomaltase (maltohexaose) | Maltose + Maltohexaose => D-Glucose + Maltoheptaose | cytosol | 2.4.1.25 | WP_052669819.1 | -
MLTG5: Maltodextrin glucosidase (maltoheptaose) | H2O + Maltoheptaose => D-Glucose + Maltohexaose | cytosol | 3.2.1.20 | WP_052669798.1 | -
MLTG4: Maltodextrin glucosidase (maltohexaose) | H2O + Maltohexaose => D-Glucose + Maltopentaose | cytosol | 3.2.1.20 | WP_052669798.1 | -
MLTG3: Maltodextrin glucosidase (maltopentaose) | H2O + Maltopentaose => D-Glucose + Maltotetraose | cytosol | 3.2.1.74 | WP_052669798.1 | -
MLTG2: Maltodextrin glucosidase (maltotetraose) | H2O + Maltotetraose => D-Glucose + Maltotriose | cytosol | - | WP_052669798.1 | -
MLTG1: Maltodextrin glucosidase (maltotriose) | H2O + Maltotriose => D-Glucose + Maltose | cytosol | 3.2.1.20 | WP_052669798.1 | -
MOTS1: Maltooligosyltrehalose synthase (maltotetraose) | Maltotetraose => Maltosyltrehalose | cytosol | - | - | -
MOTH1: Maltooligosyltrehalose trehalohydrolase (maltosyltrehalose) | H2O + Maltosyltrehalose => Maltose + Trehalose | cytosol | - | WP_083442249.1 | -
MOTS2: Maltooligosyltrehalose synthase (maltopentaose) | Maltopentaose => Maltotriosyltrehalose | cytosol | - | - | -
MOTH2: Maltooligosyltrehalose trehalohydrolase (maltotriosyltrehalose) | H2O + Maltotriosyltrehalose => Maltotriose + Trehalose | cytosol | - | WP_083442249.1 | -
MOTS3: Maltooligosyltrehalose synthase (maltohexaose) | Maltohexaose => Maltotetraosyltrehalose | cytosol | - | - | -
MOTH3: Maltooligosyltrehalose trehalohydrolase (maltotetraosyltrehalose) | H2O + Maltotetraosyltrehalose => Maltotetraose + Trehalose | cytosol | - | WP_083442249.1 | -
MOTS4: Maltooligosyltrehalose synthase (maltoheptaose) | Maltoheptaose => Maltopentaosyltrehalose | cytosol | - | - | -
MOTH4: Maltooligosyltrehalose trehalohydrolase (maltopentaosyltrehalose) | H2O + Maltopentaosyltrehalose => Maltopentaose + Trehalose | cytosol | - | WP_083442249.1 | -
ACM6PH: N-acetylmuramate 6-phosphate hydrolase | N-acetylmuramate 6-phosphate + H2O => N-Acetyl-D-glucosamine 6-phosphate + D-Lactate | cytosol | 4.2.1.126 | WP_052669792.1 | -
AGDC: N-acetylglucosamine-6-phosphate deacetylase | N-Acetyl-D-glucosamine 6-phosphate + H2O => Acetate + D-Glucosamine 6-phosphate | cytosol | 3.5.1.25 | WP_052667012.1 or WP_052667570.1 | -
G6PDA: Glucosamine-6-phosphate deaminase | D-Glucosamine 6-phosphate + H2O => D-Fructose 6-phosphate + Ammonium | cytosol | 3.5.99.6 | WP_052667011.1 | -
AMANAPEr: N-acetylmannosamine 6-phosphate epimerase | N-Acetyl-D-mannosamine 6-phosphate <=> N-Acetyl-D-glucosamine 6-phosphate | cytosol | 5.1.3.9 | - | -
ACNML: N-Acetylneuraminate lyase | N-Acetylneuraminate => N-Acetyl-D-mannosamine + Pyruvate | cytosol | 4.1.3.3 | - | -
AMANK: N-acetyl-D-mannosamine kinase | N-Acetyl-D-mannosamine + ATP => N-Acetyl-D-mannosamine 6-phosphate + ADP + H+ | cytosol | 2.7.1.60 | - | -
ALCD1: Alcohol dehydrogenase (methanol) | Methanol + NAD+ <=> Formaldehyde + H+ + NADH | cytosol | 1.1.1.244 | WP_083442064.1 | -
ALCD19: Alcohol dehydrogenase (glycerol) | D-Glyceraldehyde + H+ + NADH <=> Glycerol + NAD+ | cytosol | 1.1.1.72 | WP_083442064.1 | -
GLYK: Glycerol kinase | ATP + Glycerol => ADP + Glycerol 3-phosphate + H+ | cytosol | 2.7.1.30 | WP_052664515.1 | -
ALCD4: Alcohol dehydrogenase (butanol) | NAD+ + Butanol <=> Butanal + H+ + NADH | cytosol | 1.1.1, 1.1.1.- | WP_083442064.1 | -
ALDD4: Aldehyde dehydrogenase (butanal, NAD) | Butanal + H2O + NAD+ => Butyrate (n-C4:0) + 2 H+ + NADH | cytosol | - | WP_052665373.1 or WP_052668356.1 | -
ALDD19xr: Aldehyde dehydrogenase (phenylacetaldehyde, NAD) | H2O + NAD+ + Phenylacetaldehyde <=> 2 H+ + NADH + Phenylacetic acid | cytosol | 1.2.1.5 | WP_052664897.1 or WP_083441238.1 | -
PACCOAL: Phenylacetate-CoA ligase | ATP + CoA + Phenylacetic acid => AMP + Phenylacetyl-CoA + Diphosphate | cytosol | 6.2.1.30 | WP_052664842.1 or WP_052665148.1 or WP_052668751.1 | -
PACCOAE: Ring 1,2-phenylacetyl-CoA epoxidase (NADPH) | H+ + NADPH + O2 + Phenylacetyl-CoA => H2O + NADP+ + Ring 1,2-epoxyphenylacetyl-CoA | cytosol | - | - | -
REPHACCOAI: Ring 1,2-epoxyphenylacetyl-CoA isomerase (oxepin-CoA forming) | Ring 1,2-epoxyphenylacetyl-CoA <=> 2-oxepin-2(3H)-ylideneacetyl-CoA | cytosol | - | WP_052668863.1 | -
OXCOAHDH: Oxepin-CoA hydrolase/ 3-oxo-5,6-dehydrosuberyl-CoA semialdehyde dehydrogenase (NADP+) | 2-oxepin-2(3H)-ylideneacetyl-CoA + 2 H2O + NADP+ => 3-oxo-5,6-dehydrosuberyl-CoA + 2 H+ + NADPH | cytosol | - | WP_052666043.1 | -
OXDHCOAT: 3-oxo-5,6-dehydrosuberyl-CoA thiolase | 3-oxo-5,6-dehydrosuberyl-CoA + CoA => 2,3-dehydroadipyl-CoA + Acetyl-CoA | cytosol | 2.3.1.223 | WP_052668712.1 and WP_052668863.1 | -
DHACOAH: 2,3-dehydroadipyl-CoA hydratase | 2,3-dehydroadipyl-CoA + H2O <=> (3S)-3-Hydroxyadipyl-CoA | cytosol | 4.2.1.17 | WP_052665977.1 | -
HADPCOADH3: 3-hydroxyadipyl-CoA dehydrogenase (NAD+) | (3S)-3-Hydroxyadipyl-CoA + NAD+ <=> H+ + NADH + 3-Oxoadipyl-CoA | cytosol | 1.1.1.35 | - | -
ALDD3y: Aldehyde dehydrogenase (propanal, NADP) | H2O + NADP+ + Propanal => 2 H+ + NADPH + Propionate (n-C3:0) | cytosol | - | WP_052667131.1 | -
ACCOAL: Acetate-CoA ligase (ADP-forming) | ATP + CoA + Propionate (n-C3:0) => ADP + Phosphate + Propanoyl-CoA | cytosol | 6.2.1.13 | WP_083442305.1 | -
MCITS: 2-methylcitrate synthase | H2O + Oxaloacetate + Propanoyl-CoA => 2-Methylcitrate + CoA + H+ | cytosol | 2.3.3.5 | - | -
MCITD: 2-methylcitrate dehydratase | 2-Methylcitrate => Cis-2-Methylaconitate + H2O | cytosol | 4.2.1.79 | - | -
MICITDr: 2-methylisocitrate dehydratase | Cis-2-Methylaconitate + H2O <=> Methylisocitrate | cytosol | 4.2.1.99 | WP_052669763.1 | -
ARAI: L-arabinose isomerase | L-Arabinose <=> L-Ribulose | cytosol | 5.3.1.4 | WP_052665035.1 | -
RBK_L1: L-ribulokinase (L-ribulose) | ATP + L-Ribulose => ADP + H+ + L-Ribulose 5-phosphate | cytosol | 2.7.1.16 | WP_052665034.1 | -
RBP4E: L-ribulose-phosphate 4-epimerase | L-Ribulose 5-phosphate <=> D-Xylulose 5-phosphate | cytosol | 5.1.3.4 | WP_052669431.1 | -
ARGDr: Arginine deiminase | L-Arginine + H2O => L-Citrulline + Ammonium | cytosol | 3.5.3.6 | WP_083441086.1 | -
BGLA1: 6-phospho-beta-glucosidase | H2O + 6pgg c => D-Glucose 6-phosphate + D-Glucose | cytosol | - | WP_052668743.1 | -
CDGUNPD: 3,5-cyclic-nucleotide phosphodiesterase | H2O + Cyclic diguanosine monophosphate => H+ + 5-Phosphoguanylyl(3->5)guanosine | cytosol | - | WP_052664496.1 or WP_052665897.1 or WP_052666875.1 or WP_052666934.1 or WP_052667029.1 or WP_052669067.1 or WP_083441342.1 or WP_083442219.1 | -
FFSD: Beta-fructofuranosidase | H2O + Sucrose 6-phosphate => D-Fructose + D-Glucose 6-phosphate | cytosol | 3.2.1.26 | WP_083441835.1 | -
FORCT: Formyl-CoA Transferase | Formyl-CoA + Oxalate <=> Formate + Oxalyl-CoA | cytosol | 2.8.3.16 | WP_052664635.1 or WP_083442173.1 | -
FRUK: Fructose-1-phosphate kinase | ATP + D-Fructose 1-phosphate => ADP + D-Fructose 1,6-bisphosphate + H+ | cytosol | 2.7.1.56 | WP_052664166.1 | -
GALS3: A-galactosidase (melibiose) | H2O + Melibiose => D-Galactose + D-Glucose | cytosol | 3.2.1.22 | WP_083441351.1 | -
GALKr: Galactokinase | ATP + D-Galactose <=> ADP + Alpha-D-Galactose 1-phosphate + H+ | cytosol | 2.7.1.6 | WP_083441352.1 | -
GUI1: Glucuronate isomerase (D-glucuronate) | D-Glucuronate <=> D-Fructuronate | cytosol | 5.3.1.12 | - | -
MANAO: Mannonate oxidoreductase | D-Mannonate + NAD+ <=> D-Fructuronate + H+ + NADH | cytosol | 1.1.1.57 | WP_052667018.1 | -
HEX4: Hexokinase (D-mannose:ATP) | ATP + D-Mannose => ADP + H+ + D-Mannose 6-phosphate | cytosol | 2.7.1.7 | WP_052666123.1 | -
PMANM: Phosphomannomutase | D-Mannose 1-phosphate <=> D-Mannose 6-phosphate | cytosol | 5.4.2.8 | WP_052664280.1 or WP_052664356.1 or WP_052667046.1 or WP_083442140.1 | -
HPYRRx: Hydroxypyruvate reductase (NADH) | H+ + Hydroxypyruvate + NADH => (R)-Glycerate + NAD+ | cytosol | 1.1.1.81 | WP_052664822.1 or WP_052666323.1 or WP_052669804.1 | -
TRSARr: Tartronate semialdehyde reductase | 2-Hydroxy-3-oxopropanoate + H+ + NADH <=> (R)-Glycerate + NAD+ | cytosol | 1.1.1.60 | WP_083441281.1 | -
INOSR: Ketoinositol reductase | Myo-Inositol + NADP+ <=> H+ + NADPH + 2-Inosose | cytosol | - | WP_052665946.1 or WP_083441399.1 | -
LACZ: B-galactosidase | H2O + Lactose => D-Galactose + D-Glucose | cytosol | 3.2.1.23 | WP_083441350.1 or WP_083442080.1 | -
LACZpp: B-galactosidase | H2O + Lactose => D-Galactose + D-Glucose | periplasm | 3.2.1.23 | WP_083442080.1 | -
LCADi: Lactaldehyde dehydrogenase | H2O + L-Lactaldehyde + NAD+ => 2 H+ + L-Lactate + NADH | cytosol | 1.2.1.22 | WP_052665373.1 or WP_052666229.1 or WP_052667131.1 or WP_052668356.1 | -
MMM: Methylmalonyl-CoA mutase | Succinyl-CoA => (S)-Methylmalonyl-CoA | cytosol | - | WP_052669218.1 | -
MMCD: Methylmalonyl-CoA decarboxylase | H+ + (S)-Methylmalonyl-CoA => CO2 + Propanoyl-CoA | cytosol | 4.1.1.9 | - | -
MME: Methylmalonyl-CoA epimerase | (R)-Methylmalonyl-CoA <=> (S)-Methylmalonyl-CoA | cytosol | 5.1.99.1 | WP_052665760.1 or WP_052669594.1 | -
MMM2: Methylmalonyl-CoA mutase | Succinyl-CoA => (R)-Methylmalonyl-CoA | cytosol | 5.4.99.2 | WP_052669218.1 or (WP_052666119.1 and WP_083442052.1) | -
MNNH: D-mannonate hydrolyase | D-Mannonate => 2-Dehydro-3-deoxy-D-gluconate + H2O | cytosol | 4.2.1.8 | - | -
DDGLK: 2-dehydro-3-deoxygluconokinase | 2-Dehydro-3-deoxy-D-gluconate + ATP => 2-Dehydro-3-deoxy-D-gluconate 6-phosphate + ADP + H+ | cytosol | 2.7.1.45 | WP_052667017.1 | -
PFK_2: Phosphofructokinase | ATP + D-Tagatose 6-phosphate => ADP + H+ + D-Tagatose 1,6-biphosphate | cytosol | 2.7.1.56 | WP_052670107.1 | -
TGBPA: Tagatose-bisphosphate aldolase | D-Tagatose 1,6-biphosphate <=> Dihydroxyacetone phosphate + Glyceraldehyde 3-phosphate | cytosol | 4.1.2.40 | - | -
PGLYCP: Phosphoglycolate phosphatase | 2-Phosphoglycolate + H2O => Glycolate + Phosphate | cytosol | 3.1.3.18 | WP_083442022.1 or WP_083442031.1 or WP_083442189.1 | -
GLYCTO2: Glycolate oxidase | Glycolate + Ubiquinone-8 => Glyoxylate + Ubiquinol-8 | cytosol | - | WP_052669691.1 | -
GLYCTO3: Glycolate oxidase | Glycolate + Menaquinone 8 => Glyoxylate + Menaquinol 8 | cytosol | - | WP_052669691.1 | -
GLYCTO4: Glycolate oxidase | 2-Demethylmenaquinone 8 + Glycolate => 2-Demethylmenaquinol 8 + Glyoxylate | cytosol | - | WP_052669691.1 | -
PPM2: Phosphopentomutase 2 (deoxyribose) | 2-Deoxy-D-ribose 1-phosphate <=> 2-Deoxy-D-ribose 5-phosphate | cytosol | 5.4.2.7 | - | -
DRPA: Deoxyribose-phosphate aldolase | 2-Deoxy-D-ribose 5-phosphate => Acetaldehyde + Glyceraldehyde 3-phosphate | cytosol | 4.1.2.4 | WP_052668355.1 | -
PPPNDO: Phenylpropanoate Dioxygenase | H+ + NADH + O2 + Phenylpropanoate => Cis-3-(3-carboxyethyl)-3,5-cyclohexadiene-1,2-diol + NAD+ | cytosol | 1.14.12.19 | WP_052664793.1 and WP_052667250.1 and WP_083442076.1 and WP_083442313.1 | -
DHPPD: 2,3-dihydroxyphenylpropionate dehydrogenase | Cis-3-(3-carboxyethyl)-3,5-cyclohexadiene-1,2-diol + NAD+ => 3-(2,3-Dihydroxyphenyl)propanoate + H+ + NADH | cytosol | 1.3.1.87 | WP_052669375.1 | -
RBK: Ribokinase | ATP + D-Ribose => ADP + H+ + Alpha-D-Ribose 5-phosphate | cytosol | 2.7.1.15 | WP_052669096.1 | -
SUCR: Sucrose hydrolyzing enzyme | H2O + Sucrose => D-Fructose + D-Glucose | cytosol | 3.2.1.48 | WP_052665277.1 or WP_052669798.1 or WP_083441835.1 | -
UDPG4E: UDPglucose 4-epimerase | UDPglucose <=> UDPgalactose | cytosol | 5.1.3.2 | WP_052664333.1 or WP_052664482.1 or WP_052667083.1 or WP_052669230.1 | -
XYLI1: Xylose isomerase | D-Xylose <=> D-Xylulose | cytosol | 5.3.1.5 | WP_052668689.1 or WP_052669572.1 | -
XYLK: Xylulokinase | ATP + D-Xylulose => ADP + H+ + D-Xylulose 5-phosphate | cytosol | 2.7.1.17 | WP_052666122.1 | -
XYLK2: L-xylulokinase | ATP + L-Xylulose => ADP + H+ + L-Xylulose 5-phosphate | cytosol | 2.7.1.53 | - | -
X5PL3E: L-xylulose 5-phosphate 3-epimerase | L-Xylulose 5-phosphate => L-Ribulose 5-phosphate | cytosol | 5.1.3.22 | WP_052669431.1 | -
GGGABADr: Gamma-glutamyl-gamma aminobutyric acid dehydrogenase | Gamma-glutamyl-gamma-butyraldehyde + H2O + NADP+ <=> Gamma-glutamyl-gamma aminobutyric acid + 2 H+ + NADPH | cytosol | 1.2.1.- | WP_052666229.1 or WP_083441238.1 | -
GGGABAH: Gamma-glutamyl-gamma-aminobutyric acid hydrolase | Gamma-glutamyl-gamma aminobutyric acid + H2O => 4-Aminobutanoate + L-Glutamate | cytosol | 3.5.1.94 | - | -
GGPTRCS: Gamma glutamyl putrescine synthase | ATP + L-Glutamate + Putrescine => ADP + Gamma-glutamyl-putrescine + H+ + Phosphate | cytosol | 6.3.1.11 | - | -
GGPTRCO: Gamma glutamyl putrescine oxidase | Gamma-glutamyl-putrescine + H2O + O2 => Gamma-glutamyl-gamma-butyraldehyde + Hydrogen peroxide + Ammonium | cytosol | - | WP_052666227.1 or WP_052666234.1 | -

Genes: WP_052669043.1, WP_052664073.1, WP_052670105.1, WP_052668743.1, WP_083442305.1, WP_052669792.1, WP_052667012.1, WP_052667570.1, WP_083442064.1, WP_052664897.1, WP_083441238.1, WP_052665373.1, WP_052666229.1, WP_052667131.1, WP_052668356.1, WP_052668562.1, WP_083441125.1, WP_083441712.1, WP_052669819.1, WP_052665035.1, WP_083441086.1, WP_052664496.1, WP_052665897.1, WP_052666875.1, WP_052666934.1, WP_052667029.1, WP_052669067.1, WP_083441342.1, WP_083442219.1, WP_052667017.1, WP_052665977.1, WP_052668746.1, WP_052669375.1, WP_052668355.1, WP_083441835.1, WP_052664635.1, WP_083442173.1, WP_052664166.1, WP_052667011.1, WP_083441352.1, WP_083441351.1, WP_052666227.1, WP_052666234.1, WP_052669691.1, WP_052664515.1, WP_052666123.1, WP_052665576.1, WP_052664089.1, WP_052670035.1, WP_083441953.1, WP_052664822.1, WP_052666323.1, WP_052669804.1, WP_052665946.1, WP_083441399.1, WP_083441350.1, WP_083442080.1, WP_052664280.1, WP_083441732.1, WP_083442279.1, WP_052667018.1, WP_052664286.1, WP_052669763.1, WP_052669798.1, WP_052665760.1, WP_052669594.1, WP_052669218.1, WP_052666119.1, WP_083442052.1, WP_083442249.1, WP_052667796.1, WP_052670037.1, WP_052666043.1, WP_052668712.1, WP_052668863.1, WP_052664842.1, WP_052665148.1, WP_052668751.1, WP_052670107.1, WP_083442022.1, WP_083442031.1, WP_083442189.1, WP_052664356.1, WP_052665481.1, WP_052667874.1, WP_052667046.1, WP_083442140.1, WP_052664793.1, WP_052667250.1, WP_083442076.1, WP_083442313.1, WP_052669096.1, WP_052665034.1, WP_052669431.1, WP_052665277.1, WP_052667798.1, WP_052668218.1, WP_083441836.1, WP_083441281.1, WP_052664333.1, WP_052664482.1, WP_052667083.1, WP_052669230.1, WP_052668689.1, WP_052669572.1, WP_052666122.1